Methane metabolism in unclassified Clostridium (metagenomic species pangenome msp_0515)
Subsystem of Gut microbiome atlas model msp_0515, a genome-scale metabolic model of unclassified Clostridium (metagenomic species pangenome msp_0515). It holds 6 reactions.
The model file names no subsystems; reactions are grouped by the subsystem or pathway that their identifiers have in BiGG, VMH, KEGG or MetaCyc, so a group may be only a fragment of its pathway.

1. ATP:D-fructose-6-phosphate 1-phosphotransferase, EC 2.7.1.11
   ATP + D-fructose-6-phosphate → ADP + D-fructose-1,6-bisphosphate  (cytosol)

2. D-Fructose-1,6-bisphosphate D-glyceraldehyde-3-phosphate-lyase, EC 4.1.2.13
   D-fructose-1,6-bisphosphate ⇌ Glycerone-phosphate + Glyceraldehyde3-phosphate  (cytosol)

3. (R)-2-phospho-3-sulfolactate phosphohydrolase, EC 3.1.3.71
   H2O + (2R)-Phosphosulfolactate → Phosphate + H+ + (2R)-3-Sulfolactate  (cytosol)

4. carbon-monoxide,water:ferredoxin oxidoreductase, EC 1.2.7.4
   H2O + CO + Oxidizedferredoxin ⇌ CO2 + 3 H+ + Reducedferredoxin  (cytosol)

5. rxn07849, EC 1.2.99.5
   H2O + Formylmethanofuran ⇌ Formate + Methanofuran  (cytosol)

6. Formate:NADP+ oxidoreductase, EC 1.2.1.43
   NADP + Formate → NADPH + CO2  (cytosol)